Folate Metabolism in Zooshikella ganghwensis DSM 15267
Subsystem of EMBL GEMs Zooshikella ganghwensis DSM 15267, a genome-scale metabolic model of Zooshikella ganghwensis DSM 15267. It holds 12 reactions and 10 genes.
The model file names no subsystems; reactions are grouped by the subsystem or pathway that their identifiers have in BiGG, VMH, KEGG or MetaCyc, so a group may be only a fragment of its pathway.

1. Alkaline phosphatase  Dihydroneopterin, EC 3.1.3.1
   2-Amino-4-hydroxy-6-(erythro-1,2,3-trihydroxypropyl)dihydropteridine triphosphate + 3 H2O => Dihydroneopterin + 2 H+ + 3 Phosphate  (cytosol)
   Genes: WP_027709818.1

2. Glycolaldehyde dehydrogenase, EC 1.2.1.21
   Glycolaldehyde + H2O + NAD+ => Glycolate + 2 H+ + NADH  (cytosol)
   Genes: WP_038292042.1 or WP_084611331.1

3. 2-amino-4-hydroxy-6-hydroxymethyldihydropteridine diphosphokinase
   ATP + 2 Amino 4 hydroxy 6 hydroxymethyl 7 8 dihydropteridine => AMP + H+ + 2 Amino 4 hydroxy 6 hydroxymethyl 7 8 dihydropteridine diphosphate  (cytosol)

4. Dihydropteroate synthase, EC 2.5.1.15
   4-Aminobenzoate + 2 Amino 4 hydroxy 6 hydroxymethyl 7 8 dihydropteridine diphosphate => Dihydropteroate + Diphosphate  (cytosol)
   Genes: WP_027707251.1

5. Methylenetetrahydrofolate dehydrogenase (NADP), EC 1.5.1.5
   5,10-Methylenetetrahydrofolate + NADP+ <=> 5,10-Methenyltetrahydrofolate + NADPH  (cytosol)
   Genes: WP_027708974.1

6. Methenyltetrahydrofolate cyclohydrolase, EC 3.5.4.9
   H2O + 5,10-Methenyltetrahydrofolate <=> 10-Formyltetrahydrofolate + H+  (cytosol)
   Genes: WP_027708974.1

7. Formyltetrahydrofolate deformylase, EC 3.5.1.10
   10-Formyltetrahydrofolate + H2O => Formate + H+ + 5,6,7,8-Tetrahydrofolate  (cytosol)
   Genes: WP_038291783.1

8. Tetrahydrofolate aminomethyltransferase, EC 2.1.2.10
   H2O + 5,10-Methenyltetrahydrofolate => 5-Formyltetrahydrofolate + H+  (cytosol)
   Genes: WP_027707701.1

9. Aminomethyltransferase, EC 2.1.2.10
   5-Formyltetrahydrofolate + H+ => H2O + 5,10-Methenyltetrahydrofolate  (cytosol)
   Genes: WP_027707457.1

10. 5 10 methylenetetrahydrofolatereductase  NADPH, EC 1.5.1.20
   2 H+ + 5,10-Methylenetetrahydrofolate + NADPH => 5-Methyltetrahydrofolate + NADP+  (cytosol)
   Genes: WP_027706666.1

11. Dihydrofolate reductase
   7,8-Dihydrofolate + NADP+ <=> NADPH + Folate  (cytosol)
   Genes: WP_027707154.1

12. Folate reductase, EC 1.5.1.3
   NADPH + Folate => 7,8-Dihydrofolate + NADP+  (cytosol)
   Genes: WP_027707154.1